Organism: Actinomadura verrucosospora. Proteins placed by automatic annotation (unreviewed entries).

Member: diacylglycerol O-acyltransferase (EC 2.3.1.20). Genes: ACTIVE_7191 (A0A7D3VYN8), ACTIVE_7998 (A0A7D4AAH1)
  an acyl-CoA + a 1,2-diacyl-sn-glycerol = a triacyl-sn-glycerol + CoA [RHEA:10868]

Pathway: triacylglycerol biosynthesis (glycerolipid metabolism) in Actinomadura verrucosospora.
